One subsystem of 16bestgem Pythium ultimum, a genome-scale metabolic model of Globisporangium ultimum: 3 reactions and 51 genes.

1. L-Phenylalanine carboxy-lyase
   L-phenylalanine + H+ → 2-phenylethylamine + CO2  (cytosol)
   Genes: (PYU1_T003311) or (PYU1_T010936) or (PYU1_T012308) or (PYU1_T012307) or (PYU1_T012306) or (PYU1_T012309 and PYU1_T012306 and PYU1_T012307) or (PYU1_T006341) or (PYU1_T006343) or (PYU1_T006342)

2. phenylethylamine oxidase
   2-phenylethylamine + dioxygen + H2O → phenylacetaldehyde + ammonium + hydrogen peroxide  (cytosol)
   Genes: (PYU1_T005831) or (PYU1_T011922) or (PYU1_T001804) or (PYU1_T002101) or (PYU1_T014036) or (PYU1_T010030) or (PYU1_T013745)

3. Phenylethylalcohol:NAD+ oxidoreductase
   2-phenylethanol + NAD+ ⇌ H+ + phenylacetaldehyde + NADH  (cytosol)
   Genes: (PYU1_T008596 and PYU1_T008598 and PYU1_T008597) or (PYU1_T001973) or (PYU1_T006384 and PYU1_T006380 and PYU1_T006530 and PYU1_T007637 and PYU1_T004307 and PYU1_T007546 and PYU1_T006386 and PYU1_T005876 and PYU1_T007548 and PYU1_T006388 and PYU1_T006453 and PYU1_T007547 and PYU1_T006379 and PYU1_T015272 and PYU1_T006434 and PYU1_T006387 and PYU1_T007636 and PYU1_T006528 and PYU1_T007549 and PYU1_T006433) or (PYU1_T004307) or (PYU1_T000198) or (PYU1_T004612) or (PYU1_T005517) or (PYU1_T006384 and PYU1_T006380 and PYU1_T006530 and PYU1_T007637 and PYU1_T007546 and PYU1_T006386 and PYU1_T005876 and PYU1_T007548 and PYU1_T006388 and PYU1_T006453 and PYU1_T007547 and PYU1_T006379 and PYU1_T015272 and PYU1_T006434 and PYU1_T006387 and PYU1_T007636 and PYU1_T006528 and PYU1_T007549 and PYU1_T006433) or (PYU1_T000002 and PYU1_T000006) or (PYU1_T013196 and PYU1_T013242 and PYU1_T013241 and PYU1_T014977 and PYU1_T014989 and PYU1_T007328)

Subsystem: phenylethanol biosynthesis